RNA processing > pre-mRNA splicing > U1/U2/U4/U5-associated Sm accessory ribonucleoprotein complex > component Sm-D2
Beta vulgaris, MapMan bin assignment (PLAZA 5.0)

Identifier: 16.2.2.3
Parent bin: RNA processing > pre-mRNA splicing > U1/U2/U4/U5-associated Sm accessory ribonucleoprotein complex

Genes assigned to this bin (2):
- EL10Ac7g17470
- EL10Ac9g22177
